RNA degradation - Roseburia intestinalis XB6B4
KEGG pathway rix03018
Organism: Roseburia intestinalis XB6B4 (Prokaryotes > Bacteria > Clostridia > Roseburia)
Projected from a reference pathway through KEGG orthologs, so not all of it need apply to this organism.
Class: Genetic Information Processing > Folding, sorting and degradation

Genes
* RO1_27160: enolase [K01689; EC 4.2.1.11]
* RO1_36490: enolase [K01689; EC 4.2.1.11]
* RO1_10220: polyribonucleotide nucleotidyltransferase [K00962; EC 2.7.7.8]
* RO1_27190: RNAse R [K12573; EC 3.1.13.1]
* RO1_01000: Superfamily II DNA and RNA helicases [K05592; EC 5.6.2.7]
* RO1_05970: ATP-dependent DNA helicase, RecQ family [K03654; EC 5.6.2.4]
* RO1_06150: transcription termination factor Rho [K03628]
* RO1_23110: conserved hypothetical protein [K12574; EC 3.1.-.-]
* RO1_25700: 6-phosphofructokinase [K00850; EC 2.7.1.11]
* RO1_05450: chaperone protein DnaK [K04043]
* RO1_09010: chaperonin GroL [K04077; EC 5.6.1.7]
* RO1_09930: Polyphosphate kinase [K00937; EC 2.7.4.1]
